NAD biosynthesis in Candidatus Woesearchaeota archaeon

Genome GCA_020343615.1 (Other_Archaea); 3 of 9 orthologous groups present.

- PncB, Nicotinate phosphoribosyltransferase (COG1488; EC 6.3.4.21): JSW73_00560 (UCD04125.1, 498 aa)
- NadE, NAD+ synthase (COG0171; EC 6.3.1.5): JSW73_00620 (UCD04137.1, 481 aa), JSW73_05560 (UCD03971.1, 309 aa)
- NadR, Nicotinamide mononucleotide adenylyltransferase (COG1056; EC 2.7.7.1): JSW73_00625 (UCD04138.1, 296 aa)
Not found in this genome: NadB (COG0029), NadA (COG0379), NadC (COG0157), NadD (COG1057), PncC (COG1546), NadR3 (COG3172)
